A KEGG organism pathway
Organism: Saprospira grandis (Prokaryotes > Bacteria > Bacteroidota > Saprospira)
Derived from the reference map by orthology, which does not show that the pathway is active here.

[Reactions]
- UDP-N-acetyl-alpha-D-glucosamine => UDP-N-acetyl-3-(1-carboxyvinyl)-D-glucosamine. Phosphoenolpyruvate + UDP-N-acetyl-alpha-D-glucosamine <=> UDP-N-acetyl-3-(1-carboxyvinyl)-D-glucosamine + Orthophosphate (R00660, EC 2.5.1.7). Catalysed by UDP-N-acetylglucosamine 1-carboxyvinyltransferase: murA (SGRA_3567).
- UDP-N-acetyl-3-(1-carboxyvinyl)-D-glucosamine => UDP-N-acetylmuramate. UDP-N-acetylmuramate + NAD+ <=> UDP-N-acetyl-3-(1-carboxyvinyl)-D-glucosamine + NADH + H+ (R03191, EC 1.3.1.98). Catalysed by UDP-N-acetylmuramate dehydrogenase: murB (SGRA_2165).
- UDP-N-acetylmuramate => UDP-N-acetylmuramoyl-L-alanine. ATP + UDP-N-acetylmuramate + L-Alanine <=> ADP + Orthophosphate + UDP-N-acetylmuramoyl-L-alanine (R03193, EC 6.3.2.8). Catalysed by UDP-N-acetylmuramate--alanine ligase: murC (SGRA_0885).
- UDP-N-acetylmuramoyl-L-alanine => UDP-N-acetylmuramoyl-L-alanyl-D-glutamate. ATP + UDP-N-acetylmuramoyl-L-alanine + D-Glutamate <=> ADP + Orthophosphate + UDP-N-acetylmuramoyl-L-alanyl-D-glutamate (R02783, EC 6.3.2.9). Catalysed by UDP-N-acetylmuramoylalanine--D-glutamate ligase: murD (SGRA_0881).
- UDP-N-acetylmuramoyl-L-alanyl-gamma-D-glutamyl-L-lysine + D-Alanyl-D-alanine => UDPMurNAc(oyl-L-Ala-D-gamma-Glu-L-Lys-D-Ala-D-Ala). ATP + UDP-N-acetylmuramoyl-L-alanyl-gamma-D-glutamyl-L-lysine + D-Alanyl-D-alanine <=> ADP + Orthophosphate + UDPMurNAc(oyl-L-Ala-D-gamma-Glu-L-Lys-D-Ala-D-Ala) (R04573, EC 6.3.2.10). Catalysed by Alr-MurF fusion protein: alr (SGRA_2938); UDP-N-acetylmuramoyl-tripeptide--D-alanyl-D-alanine ligase: murF (SGRA_2760).
- UDPMurNAc(oyl-L-Ala-D-gamma-Glu-L-Lys-D-Ala-D-Ala) + di-trans,poly-cis-Undecaprenyl phosphate => MurAc(oyl-L-Ala-D-gamma-Glu-L-Lys-D-Ala-D-Ala)-diphospho-undecaprenol. UDPMurNAc(oyl-L-Ala-D-gamma-Glu-L-Lys-D-Ala-D-Ala) + di-trans,poly-cis-Undecaprenyl phosphate <=> UMP + MurAc(oyl-L-Ala-D-gamma-Glu-L-Lys-D-Ala-D-Ala)-diphospho-undecaprenol (R05629, EC 2.7.8.13). Catalysed by phospho-N-acetylmuramoyl-pentapeptide-transferase: mraY (SGRA_0880).
- MurAc(oyl-L-Ala-D-gamma-Glu-L-Lys-D-Ala-D-Ala)-diphospho-undecaprenol => Undecaprenyl-diphospho-N-acetylmuramoyl-(N-acetylglucosamine)-L-alanyl-gamma-D-glutamyl-L-lysyl-D-alanyl-D-alanine. MurAc(oyl-L-Ala-D-gamma-Glu-L-Lys-D-Ala-D-Ala)-diphospho-undecaprenol + UDP-N-acetyl-alpha-D-glucosamine <=> Undecaprenyl-diphospho-N-acetylmuramoyl-(N-acetylglucosamine)-L-alanyl-gamma-D-glutamyl-L-lysyl-D-alanyl-D-alanine + UDP (R05662, EC 2.4.1.227). Catalysed by UDP-N-acetylglucosamine--N-acetylmuramyl-(pentapeptide) pyrophosphoryl-undecaprenol N-acetylglucosamine transferase: murG (SGRA_0883).
- UDP-N-acetylmuramoyl-L-alanyl-D-glutamate => UDP-N-acetylmuramoyl-L-alanyl-gamma-D-glutamyl-meso-2,6-diaminopimelate. ATP + UDP-N-acetylmuramoyl-L-alanyl-D-glutamate + meso-2,6-Diaminoheptanedioate <=> ADP + Orthophosphate + UDP-N-acetylmuramoyl-L-alanyl-gamma-D-glutamyl-meso-2,6-diaminopimelate (R02788, EC 6.3.2.13). Catalysed by UDP-N-acetylmuramoyl-L-alanyl-D-glutamate--2,6-diaminopimelate ligase: murE (SGRA_0878).
- UDP-N-acetylmuramoyl-L-alanyl-gamma-D-glutamyl-meso-2,6-diaminopimelate + D-Alanyl-D-alanine => UDP-N-acetylmuramoyl-L-alanyl-D-glutamyl-6-carboxy-L-lysyl-D-alanyl-D-alanine. ATP + UDP-N-acetylmuramoyl-L-alanyl-gamma-D-glutamyl-meso-2,6-diaminopimelate + D-Alanyl-D-alanine <=> ADP + Orthophosphate + UDP-N-acetylmuramoyl-L-alanyl-D-glutamyl-6-carboxy-L-lysyl-D-alanyl-D-alanine (R04617, EC 6.3.2.10). Catalysed by Alr-MurF fusion protein: alr; UDP-N-acetylmuramoyl-tripeptide--D-alanyl-D-alanine ligase: murF.
- UDP-N-acetylmuramoyl-L-alanyl-D-glutamyl-6-carboxy-L-lysyl-D-alanyl-D-alanine + di-trans,poly-cis-Undecaprenyl phosphate => Undecaprenyl-diphospho-N-acetylmuramoyl-L-alanyl-D-glutamyl-meso-2,6-diaminopimeloyl-D-alanyl-D-alanine. UDP-N-acetylmuramoyl-L-alanyl-D-glutamyl-6-carboxy-L-lysyl-D-alanyl-D-alanine + di-trans,poly-cis-Undecaprenyl phosphate <=> UMP + Undecaprenyl-diphospho-N-acetylmuramoyl-L-alanyl-D-glutamyl-meso-2,6-diaminopimeloyl-D-alanyl-D-alanine (R05630, EC 2.7.8.13). Catalysed by phospho-N-acetylmuramoyl-pentapeptide-transferase: mraY.
- Undecaprenyl-diphospho-N-acetylmuramoyl-L-alanyl-D-glutamyl-meso-2,6-diaminopimeloyl-D-alanyl-D-alanine => Undecaprenyl-diphospho-N-acetylmuramoyl-(N-acetylglucosamine)-L-alanyl-D-glutamyl-meso-2,6-diaminopimeloyl-D-alanyl-D-alanine. Undecaprenyl-diphospho-N-acetylmuramoyl-L-alanyl-D-glutamyl-meso-2,6-diaminopimeloyl-D-alanyl-D-alanine + UDP-N-acetyl-alpha-D-glucosamine <=> Undecaprenyl-diphospho-N-acetylmuramoyl-(N-acetylglucosamine)-L-alanyl-D-glutamyl-meso-2,6-diaminopimeloyl-D-alanyl-D-alanine + UDP (R05032, EC 2.4.1.227). Catalysed by UDP-N-acetylglucosamine--N-acetylmuramyl-(pentapeptide) pyrophosphoryl-undecaprenol N-acetylglucosamine transferase: murG.
- UDP-N-acetyl-3-(1-carboxyvinyl)-D-glucosamine => UDP-N-acetylmuramate. UDP-N-acetylmuramate + NADP+ <=> UDP-N-acetyl-3-(1-carboxyvinyl)-D-glucosamine + NADPH + H+ (R03192, EC 1.3.1.98). Catalysed by UDP-N-acetylmuramate dehydrogenase: murB.
- di-trans,poly-cis-Undecaprenol => di-trans,poly-cis-Undecaprenyl phosphate. ATP + di-trans,poly-cis-Undecaprenol <=> ADP + di-trans,poly-cis-Undecaprenyl phosphate (R05626, EC 2.7.1.66). Catalysed by undecaprenol kinase: SGRA_1804.
- trans,trans-Farnesyl diphosphate => di-trans,poly-cis-Undecaprenyl diphosphate. trans,trans-Farnesyl diphosphate + 8 Isopentenyl diphosphate <=> di-trans,poly-cis-Undecaprenyl diphosphate + 8 Diphosphate (R06447, EC 2.5.1.31). Catalysed by undecaprenyl diphosphate synthase: uppS (SGRA_0201).
- di-trans,poly-cis-Undecaprenyl diphosphate => di-trans,poly-cis-Undecaprenyl phosphate. di-trans,poly-cis-Undecaprenyl diphosphate + H2O <=> di-trans,poly-cis-Undecaprenyl phosphate + Orthophosphate (R05627, EC 3.6.1.27). Catalysed by undecaprenyl-diphosphatase: bacA (SGRA_3334).

[Other genes on the map]
- mrcA (SGRA_2128): penicillin-binding protein 1A [K05366; EC 2.4.99.28, 3.4.16.4]
- pbpC (SGRA_0792): penicillin-binding protein 1C [K05367; EC 2.4.99.28]
- ftsW (SGRA_0882): cell cycle protein [K03588; EC 2.4.99.28]
- rodA (SGRA_2925): rod shape-determining protein roda [K05837; EC 2.4.99.28]
- mrdA (SGRA_0418): peptidoglycan glycosyltransferase [K05515; EC 3.4.16.4]
- ftsI (SGRA_0877): peptidoglycan glycosyltransferase [K03587; EC 3.4.16.4]
- dacB (SGRA_3102): D-alanyl-D-alaninecarboxypeptidase/D-alanyl-D-al anine-endopeptidase [K07259; EC 3.4.16.4, 3.4.21.-]

Name of this pathway: Peptidoglycan biosynthesis - Saprospira grandis
KEGG pathway sgn00550
Class: Metabolism > Glycan biosynthesis and metabolism
